UDP-N-acetyl-alpha-D-glucosamine biosynthesis in Duganella aquatilis

Class: Nucleotide-sugar biosynthesis. Proteins placed by automatic annotation (unreviewed entries).

Sub-pathway: UDP-N-acetyl-alpha-D-glucosamine from N-acetyl-alpha-D-glucosamine 1-phosphate
Step 1 of 1: UDP-N-acetylglucosamine diphosphorylase (EC 2.7.7.23); glucosamine-1-phosphate N-acetyltransferase (EC 2.3.1.157). Genes: glmU (GJ698_12815, A0A844D8C1)
  N-acetyl-alpha-D-glucosamine 1-phosphate + UTP + H(+) = UDP-N-acetyl-alpha-D-glucosamine + diphosphate [RHEA:13509]
  alpha-D-glucosamine 1-phosphate + acetyl-CoA = N-acetyl-alpha-D-glucosamine 1-phosphate + CoA + H(+) [RHEA:13725]
